Organism: Synchytrium endobioticum. Proteins placed by automatic annotation (unreviewed entries).

Member. Genes: SeMB42_g03707 (A0A507D4M9)
  a 1,2-diacyl-sn-glycero-3-phosphoethanolamine(out) + ATP + H2O = a 1,2-diacyl-sn-glycero-3-phosphoethanolamine(in) + ADP + phosphate + H(+) [RHEA:66132]

Pathway: sphingolipid metabolism (lipid metabolism) in Synchytrium endobioticum.
